Pathway: Glycolysis / Gluconeogenesis - Rubrivivax gelatinosus
KEGG pathway rge00010
Organism: Rubrivivax gelatinosus (Prokaryotes > Bacteria > Betaproteobacteria > Rubrivivax)
Projected from a reference pathway through KEGG orthologs, so not all of it need apply to this organism.
Class: Metabolism > Carbohydrate metabolism

Glycolysis is the process of converting glucose into pyruvate and generating small amounts of ATP (energy) and NADH (reducing power). It is a central pathway that produces important precursor metabolites: six-carbon compounds of glucose-6P and fructose-6P and three-carbon compounds of glycerone-P, glyceraldehyde-3P, glycerate-3P, phosphoenolpyruvate, and pyruvate. Acetyl-CoA, another important precursor metabolite, is produced by oxidative decarboxylation of pyruvate. When the enzyme genes of this pathway are examined in completely sequenced genomes, the reaction steps of three-carbon compounds from glycerone-P to pyruvate form a conserved core module, which is found in almost all organisms and which sometimes contains operon structures in bacterial genomes. Gluconeogenesis is a synthesis pathway of glucose from noncarbohydrate precursors. It is essentially a reversal of glycolysis with minor variations of alternative paths.

## Glycolysis (Embden-Meyerhof pathway), glucose => pyruvate (module M00001, complete in this genome)
Step 1: alpha-D-Glucose => alpha-D-Glucose 6-phosphate. ATP + alpha-D-Glucose <=> ADP + alpha-D-Glucose 6-phosphate (R01786, EC 2.7.1.2). Catalysed by glucokinase: RGE_02550, glk (RGE_02560).
Step 2: alpha-D-Glucose 6-phosphate <=> D-Fructose 6-phosphate (R13199, EC 5.3.1.9). Catalysed by glucose-6-phosphate isomerase: pgi (RGE_08410).
Step 3: D-Fructose 6-phosphate => D-Fructose 1,6-bisphosphate. ATP + D-Fructose 6-phosphate <=> ADP + D-Fructose 1,6-bisphosphate (R00756, EC 2.7.1.11). Catalysed by ATP-dependent phosphofructokinase / diphosphate-dependent phosphofructokinase: RGE_07440, pfkA (RGE_14210).
Step 4: D-Fructose 1,6-bisphosphate <=> Glycerone phosphate + D-Glyceraldehyde 3-phosphate (R01068, EC 4.1.2.13). Catalysed by fructose-bisphosphate aldolase, class II: cbbA (RGE_04650), cbbA (RGE_35980).
Step 5: Glycerone phosphate <=> D-Glyceraldehyde 3-phosphate. D-Glyceraldehyde 3-phosphate <=> Glycerone phosphate (R01015, EC 5.3.1.1). Catalysed by triosephosphate isomerase (TIM): tpiA (RGE_15550).
Step 6: D-Glyceraldehyde 3-phosphate <=> 3-Phospho-D-glyceroyl phosphate. D-Glyceraldehyde 3-phosphate + Orthophosphate + NAD+ <=> 3-Phospho-D-glyceroyl phosphate + NADH + H+ (R01061, EC 1.2.1.12). Catalysed by glyceraldehyde 3-phosphate dehydrogenase (phosphorylating): cbbG (RGE_44760).
Step 7: 3-Phospho-D-glyceroyl phosphate <=> 3-Phospho-D-glycerate. ATP + 3-Phospho-D-glycerate <=> ADP + 3-Phospho-D-glyceroyl phosphate (R01512, EC 2.7.2.3). Catalysed by phosphoglycerate kinase: pgk (RGE_04620).
Step 8: 3-Phospho-D-glycerate <=> 2-Phospho-D-glycerate. 2-Phospho-D-glycerate <=> 3-Phospho-D-glycerate (R01518, EC 5.4.2.11). Catalysed by 2,3-bisphosphoglycerate-dependent phosphoglycerate mutase: gpmA (RGE_41950); 2,3-bisphosphoglycerate-dependent phosphoglycerate mutase: gpmB (RGE_44310), gpmB (RGE_46250).
Step 9: 2-Phospho-D-glycerate <=> Phosphoenolpyruvate. 2-Phospho-D-glycerate <=> Phosphoenolpyruvate + H2O (R00658, EC 4.2.1.11). Catalysed by enolase 1/2/3: eno (RGE_14990).
Step 10: Phosphoenolpyruvate => Pyruvate. ATP + Pyruvate <=> ADP + Phosphoenolpyruvate (R00200, EC 2.7.1.40). Catalysed by pyruvate kinase: pyk (RGE_04640), RGE_22610.

## Gluconeogenesis, oxaloacetate => fructose-6P (module M00003, complete in this genome)
Step 1: Oxaloacetate => Phosphoenolpyruvate. GTP + Oxaloacetate <=> GDP + Phosphoenolpyruvate + CO2 (R00431, EC 4.1.1.32). Catalysed by phosphoenolpyruvate carboxykinase (GTP): pckG (RGE_01070). Alternatively: ITP + Oxaloacetate <=> IDP + Phosphoenolpyruvate + CO2 (R00726, EC 4.1.1.32). Catalysed by phosphoenolpyruvate carboxykinase (GTP): pckG.
Step 2: Phosphoenolpyruvate <=> 2-Phospho-D-glycerate. Reaction R00658 (eno), as in step 9 of module M00001.
Step 3: 2-Phospho-D-glycerate <=> 3-Phospho-D-glycerate. Reaction R01518 (gpmA, gpmB), as in step 8 of module M00001.
Step 4: 3-Phospho-D-glycerate <=> 3-Phospho-D-glyceroyl phosphate. Reaction R01512 (pgk), as in step 7 of module M00001.
Step 5: 3-Phospho-D-glyceroyl phosphate <=> D-Glyceraldehyde 3-phosphate. Reaction R01061 (cbbG), as in step 6 of module M00001.
Step 6: D-Glyceraldehyde 3-phosphate <=> Glycerone phosphate. Reaction R01015 (tpiA), as in step 5 of module M00001.
Step 7: Glycerone phosphate + D-Glyceraldehyde 3-phosphate <=> D-Fructose 1,6-bisphosphate. Reaction R01068 (cbbA), as in step 4 of module M00001.
Step 8: D-Fructose 1,6-bisphosphate => D-Fructose 6-phosphate. D-Fructose 1,6-bisphosphate + H2O <=> D-Fructose 6-phosphate + Orthophosphate (R00762, EC 3.1.3.11). Catalysed by fructose-1,6-bisphosphatase I / sedoheptulose-1,7-bisphosphatase: cbbF (RGE_36020); fructose-1,6-bisphosphatase I: cbbF (RGE_18460).

## Pyruvate oxidation, pyruvate => acetyl-CoA (module M00307, complete in this genome)
Step 1: Pyruvate + Thiamin diphosphate => 2-(alpha-Hydroxyethyl)thiamine diphosphate. Pyruvate + Thiamin diphosphate <=> 2-(alpha-Hydroxyethyl)thiamine diphosphate + CO2 (R00014, EC 1.2.4.1). Catalysed by pyruvate dehydrogenase E1 component: aceE (RGE_18330), aceE (RGE_23650).
Step 2: 2-(alpha-Hydroxyethyl)thiamine diphosphate + Enzyme N6-(lipoyl)lysine <=> [Dihydrolipoyllysine-residue acetyltransferase] S-acetyldihydrolipoyllysine + Thiamin diphosphate (R03270, EC 1.2.4.1). Catalysed by pyruvate dehydrogenase E1 component: aceE.
Step 3: [Dihydrolipoyllysine-residue acetyltransferase] S-acetyldihydrolipoyllysine <=> Acetyl-CoA + Enzyme N6-(dihydrolipoyl)lysine. Acetyl-CoA + Enzyme N6-(dihydrolipoyl)lysine <=> CoA + [Dihydrolipoyllysine-residue acetyltransferase] S-acetyldihydrolipoyllysine (R02569, EC 2.3.1.12). Catalysed by pyruvate dehydrogenase E2 component (dihydrolipoyllysine-residue acetyltransferase): aceF (RGE_23660).
* Alternative to steps 1-3: Pyruvate => Acetyl-CoA. Pyruvate + CoA + NAD+ <=> Acetyl-CoA + CO2 + NADH + H+ (R00209, EC 1.2.1.104). Catalysed by pyruvate dehydrogenase E1 component: aceE; dihydrolipoyl dehydrogenase: lpdA (RGE_23670), odhL (RGE_27720); pyruvate dehydrogenase E2 component (dihydrolipoyllysine-residue acetyltransferase): aceF. Alternatively: 2 Reduced ferredoxin + Acetyl-CoA + CO2 + 2 H+ <=> 2 Oxidized ferredoxin + Pyruvate + CoA (R01196, EC 1.2.7.1). Catalysed by pyruvate ferredoxin oxidoreductase alpha subunit: porA (RGE_28660); pyruvate ferredoxin oxidoreductase beta subunit: porB (RGE_28670); pyruvate ferredoxin oxidoreductase gamma subunit: porC (RGE_28650); pyruvate-ferredoxin/flavodoxin oxidoreductase: RGE_20970. Alternatively: Pyruvate + CoA + Oxidized flavodoxin <=> Acetyl-CoA + CO2 + Reduced flavodoxin (R10866, EC 1.2.8.1). Catalysed by pyruvate-ferredoxin/flavodoxin oxidoreductase: RGE_20970.
Step 4: Enzyme N6-(dihydrolipoyl)lysine <=> Enzyme N6-(lipoyl)lysine. Enzyme N6-(dihydrolipoyl)lysine + NAD+ <=> Enzyme N6-(lipoyl)lysine + NADH + H+ (R07618, EC 1.8.1.4). Catalysed by dihydrolipoyl dehydrogenase: lpdA, odhL.

## Further reactions
* alpha-D-Glucose <=> beta-D-Glucose (R01602, EC 5.1.3.3). Catalysed by aldose 1-epimerase: RGE_02340.
* beta-D-Glucose => beta-D-Glucose 6-phosphate. ATP + beta-D-Glucose <=> ADP + beta-D-Glucose 6-phosphate (R01600, EC 2.7.1.2). Catalysed by glucokinase: RGE_02550, glk.
* alpha-D-Glucose 6-phosphate <=> beta-D-Glucose 6-phosphate (R02739, EC 5.3.1.9). Catalysed by glucose-6-phosphate isomerase: pgi.
* alpha-D-Glucose 6-phosphate <=> beta-D-Fructose 6-phosphate (R02740, EC 5.3.1.9). Catalysed by glucose-6-phosphate isomerase: pgi.
* D-Fructose 6-phosphate <=> D-Fructose 1,6-bisphosphate. Diphosphate + D-Fructose 6-phosphate <=> Orthophosphate + D-Fructose 1,6-bisphosphate (R00764, EC 2.7.1.90). Catalysed by ATP-dependent phosphofructokinase / diphosphate-dependent phosphofructokinase: RGE_07440, pfkA.
* Pyruvate <=> Phosphoenolpyruvate. ATP + Pyruvate + H2O <=> AMP + Phosphoenolpyruvate + Orthophosphate (R00199, EC 2.7.9.2). Catalysed by pyruvate, water dikinase: ppsA (RGE_27220).
* Pyruvate <=> Phosphoenolpyruvate. ATP + Pyruvate + Orthophosphate <=> AMP + Phosphoenolpyruvate + Diphosphate (R00206, EC 2.7.9.1). Catalysed by pyruvate, orthophosphate dikinase: ppdK (RGE_21180).
* Acetate => Acetyl-CoA. ATP + Acetate + CoA <=> AMP + Diphosphate + Acetyl-CoA (R00235, EC 6.2.1.1). Catalysed by acetyl-CoA synthetase: acsA (RGE_18530), acsA (RGE_18640).
* Acetaldehyde <=> Acetate. Acetaldehyde + NAD+ + H2O <=> Acetate + NADH + H+ (R00710, EC 1.2.1.3). Catalysed by alcohol / (R,R)-butanediol / aldehyde dehydrogenase: adh (RGE_39610).
* Acetaldehyde <=> Acetate. Acetaldehyde + NADP+ + H2O <=> Acetate + NADPH + H+ (R00711, EC 1.2.1.-). Catalysed by aldehyde dehydrogenase: RGE_35630.
* (S)-Lactate <=> Pyruvate. (S)-Lactate + NAD+ <=> Pyruvate + NADH + H+ (R00703, EC 1.1.1.27). Catalysed by L-lactate dehydrogenase: ldh (RGE_11300), ldh (RGE_26160).
* Ethanol <=> Acetaldehyde. Ethanol + NADP+ <=> Acetaldehyde + NADPH + H+ (R00746, EC 1.1.1.2). Catalysed by alcohol dehydrogenase (NADP+): RGE_23040.
* Ethanol <=> Acetaldehyde. Ethanol + NAD+ <=> Acetaldehyde + NADH + H+ (R00754, EC 1.1.1.1). Catalysed by S-(hydroxymethyl)glutathione dehydrogenase / alcohol dehydrogenase: frmA (RGE_11350); alcohol dehydrogenase: adhB (RGE_38410); alcohol / (R,R)-butanediol / aldehyde dehydrogenase: adh.
* D-Glucose 1-phosphate => alpha-D-Glucose. D-Glucose 1-phosphate + H2O <=> alpha-D-Glucose + Orthophosphate (R00947, EC 3.1.3.10). Catalysed by glucose-1-phosphatase: RGE_22220.
* D-Glucose 1-phosphate <=> alpha-D-Glucose 6-phosphate (R00959, EC 5.4.2.2). Catalysed by phosphoglucomutase: pgm (RGE_22370).

## Modules complete in this genome
* Glycolysis, core module involving three-carbon compounds (M00002)
* Gluconeogenesis, oxaloacetate => fructose-6P (M00003)
* Glycolysis (Embden-Meyerhof pathway), glucose => pyruvate (M00001)
* Pyruvate oxidation, pyruvate => acetyl-CoA (M00307)
